CDH4
Organism: Canis lupus familiaris

Receptors in cell-cell communication lists:
CDH2: listed by ConnectomeDB2025; inferred from the human pair; PMID 10662782
CDH4: listed by ConnectomeDB2025; inferred from the human pair; PMID 1712604
KLRG1: listed by ConnectomeDB2025; inferred from the human pair; PMID 16461340